EMBL GEMs Gordonia neofelifaecis NRRL B 59395: Transport, Outer Membrane Porin
Organism: Gordonia neofelifaecis NRRL B 59395
26 reactions and 1 gene.
The model file names no subsystems; reactions are grouped by the subsystem or pathway that their identifiers have in BiGG, VMH, KEGG or MetaCyc, so a group may be only a fragment of its pathway.

reaction | equation | compartment | EC | gene rule | PMID
LalaDgluMdapDala (pentapeptide) transport via diffusion (extracellular to periplasm) | L-alanine-D-glutamate-meso-2,6-diaminoheptanedioate-D-alanine [extracellular space] ⇌ L-alanine-D-glutamate-meso-2,6-diaminoheptanedioate-D-alanine [periplasm] | several | - | - | -
Allantoin transport via diffusion (extracellular to periplasm) | Allantoin [extracellular space] ⇌ Allantoin [periplasm] | several | - | - | -
GlcNAc-anhMurNAc transport via diffusion (extracellular to periplasm) | N-Acetyl-D-glucosamine(anhydrous)N-Acetylmuramic acid [extracellular space] ⇌ N-Acetyl-D-glucosamine(anhydrous)N-Acetylmuramic acid [periplasm] | several | - | - | -
Arsenite transport via diffusion (extracellular to periplasm) | Arsenite [extracellular space] ⇌ Arsenite [periplasm] | several | - | - | -
Calcium (Ca+2) transport via diffusion (extracellular to periplasm) | Calcium [extracellular space] ⇌ Calcium [periplasm] | several | 3.6.3.8 | - | -
Cadmium (Cd+2) transport via diffusion (extracellular to periplasm) | Cadmium [extracellular space] ⇌ Cadmium [periplasm] | several | - | - | -
Choline transport via diffusion (extracellular to periplasm) | Choline [extracellular space] ⇌ Choline [periplasm] | several | - | - | -
Chloride (Cl-1) transport via diffusion (extracellular to periplasm) | Chloride [extracellular space] ⇌ Chloride [periplasm] | several | - | - | -
Copper (Cu+2) transport via diffusion (extracellular to periplasm) | Cu2+ [extracellular space] ⇌ Cu2+ [periplasm] | several | - | - | -
Copper (Cu+1) transport via diffusion (extracellular to periplasm) | Cu+ [extracellular space] ⇌ Cu+ [periplasm] | several | - | - | -
D-Alanine transport via diffusion (extracellular to periplasm) | D-Alanine [extracellular space] ⇌ D-Alanine [periplasm] | several | - | - | -
Decanoate transport via diffusion (extracellular to periplasm) | Decanoate (n-C10:0) [extracellular space] ⇌ Decanoate (n-C10:0) [periplasm] | several | - | - | -
Iron (III) transport via diffusion (extracellular to periplasm) | Fe3+ [extracellular space] ⇌ Fe3+ [periplasm] | several | - | - | -
D-fructose transport via diffusion (extracellular to periplasm) | D-Fructose [extracellular space] ⇌ D-Fructose [periplasm] | several | - | - | -
Glycine betaine transport via diffusion (extracellular to periplasm) | Glycine betaine [extracellular space] ⇌ Glycine betaine [periplasm] | several | - | - | -
Glutathione transport via diffusion (extracellular to periplasm) | Reduced glutathione [extracellular space] ⇌ Reduced glutathione [periplasm] | several | - | - | -
H2O transport via diffusion (extracellular to periplasm) | H2O [extracellular space] ⇌ H2O [periplasm] | several | - | none (spontaneous) | -
Mercury (Hg+2) transport via diffusion (extracellular to periplasm) | Hg2+ [extracellular space] ⇌ Hg2+ [periplasm] | several | - | - | -
L-histidine transport via diffusion (extracellular to periplasm) | L-Histidine [extracellular space] ⇌ L-Histidine [periplasm] | several | - | - | -
Ammonia transport via diffusion (extracellular to periplasm) | Ammonium [extracellular space] ⇌ Ammonium [periplasm] | several | - | none (spontaneous) | -
Nickel transport via diffusion (extracellular to periplasm) | Nickel [extracellular space] ⇌ Nickel [periplasm] | several | - | - | -
Octanoate transport via diffusion (extracellular to periplasm) | Octanoate (n-C8:0) [extracellular space] ⇌ Octanoate (n-C8:0) [periplasm] | several | - | - | -
Putrescine transport via diffusion (extracellular to periplasm) | Putrescine [extracellular space] ⇌ Putrescine [periplasm] | several | - | - | -
Shikimate transport via diffusion (extracellular to periplasm) | Shikimate [extracellular space] ⇌ Shikimate [periplasm] | several | - | - | -
D-tartrate transport via diffusion (extracellular to periplasm) | D-tartrate [extracellular space] ⇌ D-tartrate [periplasm] | several | - | - | -
Urea transport via diffusion (extracellular to periplasm) | Urea [extracellular space] ⇌ Urea [periplasm] | several | - | WP_009680637.1 | -